AGORA2 Klebsiella sp 1 1 55: Drug metabolism
Organism: Klebsiella sp 1 1 55
12 reactions and 4 genes.
Reactions are grouped by the subsystem they have in other AGORA2 strains.

1. 5-aminosalicylic acid acetylation
   5-Aminosalicylic Acid (Mesalamine) + Acetyl-CoA => N-Acetyl-5-Aminosalicylic Acid + Coenzyme A  (cytoplasm)
   Genes: 469608.3.830_48.peg

2. Glycerone Phosphate Phosphohydrolase (Fostamatinib), periplasmatic
   O2 [periplasm] + R788 (Fostamatinib) [periplasm] => Carbon dioxide [periplasm] + proton [cytoplasm] + hydrogenphosphate [cytoplasm] + R406 [periplasm]

3. Chloramphenicol Microbiota nitroreduction, periplasmatic
   Chloramphenicol [periplasm] + proton [cytoplasm] + Nicotinamide adenine dinucleotide phosphate - reduced [cytoplasm] <=> Water [cytoplasm] + Nicotinamide adenine dinucleotide phosphate [cytoplasm] + Nitrosochloramphenicol [periplasm]

4. Cytochrome Cbb3 oxidase (Ubiquinol), periplasmatic
   4 proton [cytoplasm] + 0.5 O2 [cytoplasm] + Ubiquinol-8 [cytoplasm] => Water [cytoplasm] + 4 proton [periplasm] + Ubiquinone-8 [cytoplasm]

5. Clonazepam Microbiota nitroreduction, periplasmatic
   Clonazepam [periplasm] + 3 proton [cytoplasm] + 3 Nicotinamide adenine dinucleotide phosphate - reduced [cytoplasm] <=> 7-Aminoclonazepam [periplasm] + 2 Water [cytoplasm] + 3 Nicotinamide adenine dinucleotide phosphate [cytoplasm]

6. Cytosine Deaminase (5-Fluorocytosine)
   5-Fluorocytosine + Water + proton => 5-Fluorouracil + Ammonium  (cytoplasm)
   Genes: 469608.3.2696.peg or 469608.3.3852.peg or 469608.3.659.peg

7. H+/K+ Gastric/Non-Gastric P-ATPase And ABC ATPase, periplasmatic, EC 3.6.3.10, 3.6.3.12
   ATP [cytoplasm] + Water [cytoplasm] + potassium [periplasm] => ADP [cytoplasm] + proton [periplasm] + potassium [cytoplasm] + hydrogenphosphate [cytoplasm]

8. 5-aminosalicylic acid acetylation
   Acetyl-CoA + Isoniazid <=> N-Acetylisoniazid + Coenzyme A  (cytoplasm)
   Genes: 469608.3.830_48.peg

9. Nitrazepam Microbiota nitroreduction, periplasmatic
   3 proton [periplasm] + 3 Nicotinamide adenine dinucleotide phosphate - reduced [cytoplasm] + Nitrazepam, Benzalin, Neozepam [periplasm] <=> 7-Amino Nitrozepam [periplasm] + 2 Water [periplasm] + 3 Nicotinamide adenine dinucleotide phosphate [cytoplasm]

10. Selenate reductase (2-demethylmenaquinone), periplasmatic
   2-Demethylmenaquinol 8 [cytoplasm] + selenate [periplasm] => 2-Demethylmenaquinone 8 [cytoplasm] + Water [periplasm] + selenite [periplasm]

11. Selenate reductase (Menaquinol), periplasmatic
   Menaquinol 8 [cytoplasm] + selenate [periplasm] => Water [periplasm] + Menaquinone 8 [cytoplasm] + selenite [periplasm]

12. NAD(P) transhydrogenase, periplasmatic, EC 1.6.1.1
   2 proton [periplasm] + Nicotinamide adenine dinucleotide - reduced [cytoplasm] + Nicotinamide adenine dinucleotide phosphate [cytoplasm] => 2 proton [cytoplasm] + Nicotinamide adenine dinucleotide [cytoplasm] + Nicotinamide adenine dinucleotide phosphate - reduced [cytoplasm]